Organism: Aquilegia oxysepala
Source: MapMan bin assignment (PLAZA 5.0)

Genes assigned to this bin (3):
- Aqoxy2G00932
- Aqoxy4G02624
- Aqoxy6G02227

MapMan bin: Solute transport > carrier-mediated transport > APC superfamily > AAAP family > auxin transporter (AUX/LAX)
Identifier: 24.2.3.4.5
Parent bin: Solute transport > carrier-mediated transport > APC superfamily > AAAP family
